A KEGG organism pathway
Organism: Polaribacter reichenbachii (Prokaryotes > Bacteria > Bacteroidota > Polaribacter)
Genes are placed on KEGG's reference pathway by orthology. The organism may not use every step.
Only part of this genome's gene assignments is listed here.

Reactions
  Chloroacetic acid => Glycolate. Chloroacetic acid + H2O <=> Glycolate + Hydrochloric acid (R05287, EC 3.8.1.2). Catalysed by 2-haloacid dehalogenase: BW723_14490.

This pathway is Chloroalkane and chloroalkene degradation - Polaribacter reichenbachii.
KEGG pathway prn00625
Class: Metabolism > Xenobiotics biodegradation and metabolism
